L-proline degradation into L-glutamate in Bisbaumannia pacifica

Class: Amino-acid degradation. Proteins placed by automatic annotation (unreviewed entries).

Sub-pathway: L-glutamate from L-proline
Step 2 of 2: L-glutamate gamma-semialdehyde dehydrogenase (EC 1.2.1.88); proline dehydrogenase (EC 1.5.5.2). Genes: HPA02_22510 (A0A510X940)
  L-glutamate 5-semialdehyde + NAD(+) + H2O = L-glutamate + NADH + 2 H(+) [RHEA:30235]
  L-proline + a quinone = (S)-1-pyrroline-5-carboxylate + a quinol + H(+) [RHEA:23784]
